Organism: Thauera humireducens. Proteins placed by automatic annotation (unreviewed entries).

Sub-pathway: L-glutamate from N-formimidoyl-L-glutamate (hydrolase route)
Step 1 of 1: formimidoylglutamase (EC 3.5.3.8). Genes: hutG (AC731_008155, A0A127K4N4)
  N-formimidoyl-L-glutamate + H2O = formamide + L-glutamate [RHEA:22492]

Pathway: L-histidine degradation into L-glutamate (amino-acid degradation) in Thauera humireducens.
